One subsystem of AGORA2 Fusobacterium mortiferum ATCC 9817, a genome-scale metabolic model of Fusobacterium mortiferum ATCC 9817, version 2.01: 6 reactions and 10 genes.

reaction | equation | compartment | EC | gene rule | PMID
UTP-Glucose-1-Phosphate Uridylyltransferase | D-Glucose 1-phosphate + H+ + UTP ⇌ Diphosphate + UDPglucose | cytosol | 2.7.7.9 | 469616.3.peg.2274 or 469616.3.peg.652 | -
UDPglucose 4-Epimerase | UDPglucose ⇌ UDP-D-galactose(2-) | cytosol | 5.1.3.2 | 469616.3.peg.1069 or 469616.3.peg.742 | -
Galactose-1-Phosphate Uridylyltransferase | D-galactopyranose 1-phosphate + H+ + UTP ⇌ Diphosphate + UDP-D-galactose(2-) | cytosol | 2.7.7.10, 2.7.7.64 | 469616.3.peg.743 | -
b-galactosidase | H2O + Lactose → D-Galactose + D-glucose | cytosol | 3.2.1.23 | 469616.3.peg.359 or 469616.3.peg.971 | -
Galactokinase | ATP + D-Galactose → ADP + D-galactopyranose 1-phosphate + H+ | cytosol | 2.7.1.6 | 469616.3.peg.744 | -
Tagatose-bisphosphate aldolase | D-Tagatose 1,6-biphosphate ⇌ Dihydroxyacetone phosphate + Glyceraldehyde 3-phosphate | cytosol | 4.1.2.40 | 469616.3.peg.508 or 469616.3.peg.741 | -

Subsystem: Galactose metabolism